# Purine metabolism - Gulosibacter sediminis
KEGG pathway gsd00230
Organism: Gulosibacter sediminis (Prokaryotes > Bacteria > Actinomycetota > Gulosibacter)
The steps and any description are KEGG's general ones. This genome's genes are matched to them by orthology.
Class: Metabolism > Nucleotide metabolism

Guanine ribonucleotide biosynthesis, IMP => GDP,GTP (module M00050, complete in this genome):
Step 1: IMP => Xanthosine 5'-phosphate. IMP + NAD+ + H2O <=> Xanthosine 5'-phosphate + NADH + H+ (R01130, EC 1.1.1.205). Catalysed by IMP dehydrogenase: M3M28_09505, guaB (M3M28_09580).
Step 2: Xanthosine 5'-phosphate => GMP. ATP + Xanthosine 5'-phosphate + Ammonia <=> AMP + Diphosphate + GMP (R01230, EC 6.3.5.2). Catalysed by GMP synthase (glutamine-hydrolysing): guaA (M3M28_09490). Alternatively: ATP + Xanthosine 5'-phosphate + L-Glutamine + H2O <=> AMP + Diphosphate + GMP + L-Glutamate (R01231, EC 6.3.5.2). Catalysed by GMP synthase (glutamine-hydrolysing): guaA.
Step 3: GMP <=> GDP. ATP + GMP <=> ADP + GDP (R00332, EC 2.7.4.8). Catalysed by guanylate kinase: gmk (M3M28_06790).
Step 4: GDP <=> GTP. ATP + GDP <=> ADP + GTP (R00330, EC 2.7.4.6). Catalysed by nucleoside-diphosphate kinase: ndk (M3M28_09105).

Adenine ribonucleotide biosynthesis, IMP => ADP,ATP (module M00049, complete in this genome):
Step 1: IMP => N6-(1,2-Dicarboxyethyl)-AMP. GTP + IMP + L-Aspartate <=> GDP + Orthophosphate + N6-(1,2-Dicarboxyethyl)-AMP (R01135, EC 6.3.4.4). Catalysed by adenylosuccinate synthase: M3M28_00145.
Step 2: N6-(1,2-Dicarboxyethyl)-AMP => AMP. N6-(1,2-Dicarboxyethyl)-AMP <=> Fumarate + AMP (R01083, EC 4.3.2.2). Catalysed by adenylosuccinate lyase: purB (M3M28_12175).
Step 3: AMP <=> ADP. ATP + AMP <=> 2 ADP (R00127, EC 2.7.4.3). Catalysed by adenylate kinase: M3M28_09825.
Step 4: ADP <=> ATP. ATP + NDP <=> ADP + Nucleoside triphosphate (R00331, EC 2.7.4.6). Catalysed by nucleoside-diphosphate kinase: ndk.

Deoxyribonucleotide biosynthesis, ADP/GDP/CDP/UDP => dATP/dGTP/dCTP/dUTP (module M00053, complete in this genome):
Step 1: ADP => dADP. dADP + Thioredoxin disulfide + H2O <=> Thioredoxin + ADP (R02017, EC 1.17.4.1). Catalysed by ribonucleoside-diphosphate reductase alpha chain: nrdE (M3M28_04145); ribonucleoside-diphosphate reductase beta chain: nrdF (M3M28_04165).
Step 2: dADP <=> dATP. ATP + dADP <=> ADP + dATP (R01137, EC 2.7.4.6). Catalysed by nucleoside-diphosphate kinase: ndk.
Step 3: New starting compound: GDP => dGDP. dGDP + Thioredoxin disulfide + H2O <=> GDP + Thioredoxin (R02019, EC 1.17.4.1). Catalysed by ribonucleoside-diphosphate reductase alpha chain: nrdE; ribonucleoside-diphosphate reductase beta chain: nrdF.
Step 4: dGDP <=> dGTP. ATP + dGDP <=> ADP + dGTP (R01857, EC 2.7.4.6). Catalysed by nucleoside-diphosphate kinase: ndk.
Step 5: New starting compound: CDP => dCDP. dCDP + Thioredoxin disulfide + H2O <=> Thioredoxin + CDP (R02024, EC 1.17.4.1). Catalysed by ribonucleoside-diphosphate reductase alpha chain: nrdE; ribonucleoside-diphosphate reductase beta chain: nrdF.
Step 6: dCDP => dCTP. ATP + dCDP <=> ADP + dCTP (R02326, EC 2.7.4.6). Catalysed by nucleoside-diphosphate kinase: ndk.
Step 7: New starting compound: UDP => dUDP. dUDP + Thioredoxin disulfide + H2O <=> Thioredoxin + UDP (R02018, EC 1.17.4.1). Catalysed by ribonucleoside-diphosphate reductase alpha chain: nrdE; ribonucleoside-diphosphate reductase beta chain: nrdF.
Step 8: dUDP => dUTP. ATP + dUDP <=> ADP + dUTP (R02331, EC 2.7.4.6). Catalysed by nucleoside-diphosphate kinase: ndk.

De novo purine biosynthesis, PRPP + glutamine => IMP (module M00048, partly present):
Step 1: 5-Phospho-alpha-D-ribose 1-diphosphate + L-Glutamine => 5-Phosphoribosylamine. 5-Phosphoribosylamine + Diphosphate + L-Glutamate <=> L-Glutamine + 5-Phospho-alpha-D-ribose 1-diphosphate + H2O (R01072, EC 2.4.2.14). Catalysed by amidophosphoribosyltransferase: purF (M3M28_00590).
Step 2: 5-Phosphoribosylamine => 5'-Phosphoribosylglycinamide. ATP + 5-Phosphoribosylamine + Glycine <=> ADP + Orthophosphate + 5'-Phosphoribosylglycinamide (R04144, EC 6.3.4.13). Catalysed by phosphoribosylamine---glycine ligase: purD (M3M28_00575).
Step 3: 5'-Phosphoribosylglycinamide => 5'-Phosphoribosyl-N-formylglycinamide. 10-Formyltetrahydrofolate + 5'-Phosphoribosylglycinamide <=> Tetrahydrofolate + 5'-Phosphoribosyl-N-formylglycinamide (R04325, EC 2.1.2.2). Catalysed by phosphoribosylglycinamide formyltransferase 1: purN (M3M28_09420).
Step 4: 5'-Phosphoribosyl-N-formylglycinamide => 2-(Formamido)-N1-(5'-phosphoribosyl)acetamidine. ATP + 5'-Phosphoribosyl-N-formylglycinamide + L-Glutamine + H2O <=> ADP + Orthophosphate + 2-(Formamido)-N1-(5'-phosphoribosyl)acetamidine + L-Glutamate (R04463, EC 6.3.5.3). Catalysed by phosphoribosylformylglycinamidine synthase subunit PurS: purS (M3M28_00565); phosphoribosylformylglycinamidine synthase subunit PurQ / glutaminase: purQ (M3M28_00560); phosphoribosylformylglycinamidine synthase subunit PurL: purL (M3M28_00435).
Step 5: 2-(Formamido)-N1-(5'-phosphoribosyl)acetamidine => Aminoimidazole ribotide. ATP + 2-(Formamido)-N1-(5'-phosphoribosyl)acetamidine <=> ADP + Orthophosphate + Aminoimidazole ribotide (R04208, EC 6.3.3.1). Catalysed by phosphoribosylformylglycinamidine cyclo-ligase: purM (M3M28_00600).
Step 6: Aminoimidazole ribotide => 5-Carboxyamino-1-(5-phospho-D-ribosyl)imidazole. ATP + Aminoimidazole ribotide + HCO3- <=> ADP + Orthophosphate + 5-Carboxyamino-1-(5-phospho-D-ribosyl)imidazole (R07404, EC 6.3.4.18). Catalysed by 5-(carboxyamino)imidazole ribonucleotide synthase: M3M28_10245.
Step 7: 5-Carboxyamino-1-(5-phospho-D-ribosyl)imidazole <=> 1-(5-Phospho-D-ribosyl)-5-amino-4-imidazolecarboxylate (R07405, EC 5.4.99.18). Catalysed by 5-(carboxyamino)imidazole ribonucleotide mutase: purE (M3M28_10240).
Step 8: 1-(5-Phospho-D-ribosyl)-5-amino-4-imidazolecarboxylate <=> 1-(5'-Phosphoribosyl)-5-amino-4-(N-succinocarboxamide)-imidazole. Reaction R04591. No gene is listed for this step.
Step 9: 1-(5'-Phosphoribosyl)-5-amino-4-(N-succinocarboxamide)-imidazole <=> 1-(5'-Phosphoribosyl)-5-amino-4-imidazolecarboxamide. 1-(5'-Phosphoribosyl)-5-amino-4-(N-succinocarboxamide)-imidazole <=> Fumarate + 1-(5'-Phosphoribosyl)-5-amino-4-imidazolecarboxamide (R04559, EC 4.3.2.2). Catalysed by adenylosuccinate lyase: purB.
Step 10: 1-(5'-Phosphoribosyl)-5-amino-4-imidazolecarboxamide => 1-(5'-Phosphoribosyl)-5-formamido-4-imidazolecarboxamide. 10-Formyltetrahydrofolate + 1-(5'-Phosphoribosyl)-5-amino-4-imidazolecarboxamide <=> Tetrahydrofolate + 1-(5'-Phosphoribosyl)-5-formamido-4-imidazolecarboxamide (R04560, EC 2.1.2.3). Catalysed by phosphoribosylaminoimidazolecarboxamide formyltransferase / IMP cyclohydrolase: purH (M3M28_09415).
Step 11: 1-(5'-Phosphoribosyl)-5-formamido-4-imidazolecarboxamide <=> IMP. IMP + H2O <=> 1-(5'-Phosphoribosyl)-5-formamido-4-imidazolecarboxamide (R01127, EC 3.5.4.10). Catalysed by phosphoribosylaminoimidazolecarboxamide formyltransferase / IMP cyclohydrolase: purH.

Adenine ribonucleotide degradation, AMP => Urate (module M00958, partly present):
Step 1: AMP => IMP. Reaction R00181. No gene is listed for this step.
Step 2: IMP => Inosine. IMP + H2O <=> Inosine + Orthophosphate (R01126, EC 3.1.3.5). Catalysed by 5'-nucleotidase: M3M28_08305, M3M28_01340.
Step 3: From the substrate of step 1: AMP => Adenosine. AMP + H2O <=> Adenosine + Orthophosphate (R00183, EC 3.1.3.5). Catalysed by 5'-nucleotidase: M3M28_08305, M3M28_01340.
Step 4: Adenosine => Inosine. Adenosine + H2O <=> Inosine + Ammonia (R01560, EC 3.5.4.4). Catalysed by adenosine deaminase: M3M28_10365.
Step 5: Inosine <=> Hypoxanthine. Inosine + Orthophosphate <=> Hypoxanthine + alpha-D-Ribose 1-phosphate (R01863, EC 2.4.2.1). Catalysed by purine-nucleoside phosphorylase: M3M28_10350.
Step 6: Hypoxanthine => Xanthine. Reaction R01768 or R01769. No gene is listed for this step.
Step 7: Xanthine => Urate. Reaction R02103 or R02107. No gene is listed for this step.

Guanine ribonucleotide degradation, GMP => Urate (module M00959, partly present):
Step 1: GMP => Guanosine. GMP + H2O <=> Guanosine + Orthophosphate (R01227, EC 3.1.3.5). Catalysed by 5'-nucleotidase: M3M28_08305, M3M28_01340.
Step 2: Guanosine <=> Guanine. Guanosine + Orthophosphate <=> Guanine + alpha-D-Ribose 1-phosphate (R02147, EC 2.4.2.1). Catalysed by purine-nucleoside phosphorylase: M3M28_10350.
Step 3: Guanine => Xanthine. Reaction R01676. No gene is listed for this step.
Step 4: Xanthine => Urate. Reaction R02103 or R02107. No gene is listed for this step.

Further reactions:
* D-Ribose 5-phosphate => 5-Phospho-alpha-D-ribose 1-diphosphate. ATP + D-Ribose 5-phosphate <=> AMP + 5-Phospho-alpha-D-ribose 1-diphosphate (R01049, EC 2.7.6.1). Catalysed by ribose-phosphate pyrophosphokinase: M3M28_04470.
* 1-(5'-Phosphoribosyl)-5-amino-4-imidazolecarboxamide <=> 5-Amino-4-imidazolecarboxyamide. 1-(5'-Phosphoribosyl)-5-amino-4-imidazolecarboxamide + Diphosphate <=> 5-Amino-4-imidazolecarboxyamide + 5-Phospho-alpha-D-ribose 1-diphosphate (R04378, EC 2.4.2.7). Catalysed by adenine phosphoribosyltransferase: M3M28_06070.
* Hypoxanthine => IMP. IMP + Diphosphate <=> Hypoxanthine + 5-Phospho-alpha-D-ribose 1-diphosphate (R01132, EC 2.4.2.8). Catalysed by hypoxanthine phosphoribosyltransferase: hpt (M3M28_00765).
* Adenine <=> Deoxyadenosine. Deoxyadenosine + Orthophosphate <=> Adenine + 2-Deoxy-D-ribose 1-phosphate (R02557, EC 2.4.2.1). Catalysed by purine-nucleoside phosphorylase: M3M28_10350.
* dAMP <=> dADP. ATP + dAMP <=> ADP + dADP (R01547, EC 2.7.4.3). Catalysed by adenylate kinase: M3M28_09825.
* dAMP <=> Deoxyadenosine. dAMP + H2O <=> Deoxyadenosine + Orthophosphate (R02088, EC 3.1.3.5). Catalysed by 5'-nucleotidase: M3M28_08305, M3M28_01340.
* Deoxyadenosine => Deoxyinosine. Deoxyadenosine + H2O <=> Deoxyinosine + Ammonia (R02556, EC 3.5.4.4). Catalysed by adenosine deaminase: M3M28_10365.
* Deoxyinosine <=> Hypoxanthine. Deoxyinosine + Orthophosphate <=> Hypoxanthine + 2-Deoxy-D-ribose 1-phosphate (R02748, EC 2.4.2.1). Catalysed by purine-nucleoside phosphorylase: M3M28_10350.
* AMP <=> Adenine. AMP + Diphosphate <=> Adenine + 5-Phospho-alpha-D-ribose 1-diphosphate (R00190, EC 2.4.2.7). Catalysed by adenine phosphoribosyltransferase: M3M28_06070.
* Adenosine <=> Adenine. Adenosine + Orthophosphate <=> Adenine + alpha-D-Ribose 1-phosphate (R01561, EC 2.4.2.1). Catalysed by purine-nucleoside phosphorylase: M3M28_10350.
* Xanthine => Xanthosine 5'-phosphate. Xanthosine 5'-phosphate + Diphosphate <=> Xanthine + 5-Phospho-alpha-D-ribose 1-diphosphate (R02142, EC 2.4.2.8). Catalysed by hypoxanthine phosphoribosyltransferase: hpt.
* Xanthosine 5'-phosphate => Xanthosine. Xanthosine 5'-phosphate + H2O <=> Xanthosine + Orthophosphate (R02719, EC 3.1.3.5). Catalysed by 5'-nucleotidase: M3M28_08305, M3M28_01340.
* Xanthosine <=> Xanthine. Xanthosine + Orthophosphate <=> Xanthine + alpha-D-Ribose 1-phosphate (R02297, EC 2.4.2.1). Catalysed by purine-nucleoside phosphorylase: M3M28_10350.
* (S)-Allantoin <=> (R)(-)-Allantoin (R03925, EC 5.1.99.3). Catalysed by allantoin racemase: M3M28_11545.
* ADP => P1,P4-Bis(5'-adenosyl)tetraphosphate. ADP + ATP <=> Orthophosphate + P1,P4-Bis(5'-adenosyl)tetraphosphate (R00126, EC 2.7.7.53). Catalysed by ATP adenylyltransferase: M3M28_06965.
* GMP => IMP. IMP + Ammonia + NADP+ <=> GMP + NADPH + H+ (R01134, EC 1.7.1.7). Catalysed by GMP reductase: M3M28_05415.
* Guanine => GMP. GMP + Diphosphate <=> Guanine + 5-Phospho-alpha-D-ribose 1-diphosphate (R01229, EC 2.4.2.8). Catalysed by hypoxanthine phosphoribosyltransferase: hpt.
* dGTP => dGMP. dGTP + H2O <=> dGMP + Diphosphate (R01855, EC 3.6.1.-). Catalysed by XTP/dITP diphosphohydrolase: rdgB (M3M28_05265).
* dGMP <=> Deoxyguanosine. dGMP + H2O <=> Deoxyguanosine + Orthophosphate (R01968, EC 3.1.3.5). Catalysed by 5'-nucleotidase: M3M28_08305, M3M28_01340.
* dGMP <=> dGDP. ATP + dGMP <=> ADP + dGDP (R02090, EC 2.7.4.8). Catalysed by guanylate kinase: gmk.
* N6-Succino-2-amino-2'-deoxyadenylate => dZMP. N6-Succino-2-amino-2'-deoxyadenylate <=> dZMP + Fumarate (R12851, EC 4.3.2.2). Catalysed by adenylosuccinate lyase: purB.
* dZMP => dZDP. dZMP + ATP <=> dZDP + ADP (R12852, EC 2.7.4.8). Catalysed by guanylate kinase: gmk.
* dZDP => dZTP. dZDP + ATP <=> dZTP + ADP (R12853, EC 2.7.4.6). Catalysed by nucleoside-diphosphate kinase: ndk.
* Deoxyguanosine <=> Guanine. Deoxyguanosine + Orthophosphate <=> Guanine + 2-Deoxy-D-ribose 1-phosphate (R01969, EC 2.4.2.1). Catalysed by purine-nucleoside phosphorylase: M3M28_10350.
* dGTP => Deoxyguanosine. dGTP + H2O <=> Deoxyguanosine + Triphosphate (R01856, EC 3.1.5.1). Catalysed by dGTPase: M3M28_05895.
* GTP => Guanosine 3'-diphosphate 5'-triphosphate. ATP + GTP <=> AMP + Guanosine 3'-diphosphate 5'-triphosphate (R00429, EC 2.7.6.5). Catalysed by GTP diphosphokinase / guanosine-3',5'-bis(diphosphate) 3'-diphosphatase: M3M28_06905.
* Guanosine 3'-diphosphate 5'-triphosphate <=> Guanosine 3',5'-bis(diphosphate). Guanosine 3'-diphosphate 5'-triphosphate + H2O <=> Guanosine 3',5'-bis(diphosphate) + Orthophosphate (R03409, EC 3.6.1.11, 3.6.1.40). Catalysed by exopolyphosphatase / guanosine-5'-triphosphate,3'-diphosphate pyrophosphatase: M3M28_01310.
* Guanosine 3',5'-bis(diphosphate) <=> GDP. Guanosine 3',5'-bis(diphosphate) + H2O <=> GDP + Diphosphate (R00336, EC 3.1.7.2). Catalysed by GTP diphosphokinase / guanosine-3',5'-bis(diphosphate) 3'-diphosphatase: M3M28_06905.
* IDP <=> ITP. ATP + IDP <=> ADP + ITP (R00722, EC 2.7.4.6). Catalysed by nucleoside-diphosphate kinase: ndk.
* ITP => IMP. ITP + H2O <=> IMP + Diphosphate (R00720, EC 3.6.1.66). Catalysed by XTP/dITP diphosphohydrolase: rdgB.
* alpha-D-Ribose 1-phosphate <=> D-Ribose 5-phosphate (R01057, EC 5.4.2.2). Catalysed by phosphoglucomutase: pgm (M3M28_11580).
* XTP => Xanthosine 5'-phosphate. XTP + H2O <=> Xanthosine 5'-phosphate + Diphosphate (R02720, EC 3.6.1.66). Catalysed by XTP/dITP diphosphohydrolase: rdgB.
* dIDP <=> dITP. ATP + dIDP <=> ADP + dITP (R03530, EC 2.7.4.6). Catalysed by nucleoside-diphosphate kinase: ndk.
* dITP => 2'-Deoxyinosine 5'-phosphate. dITP + H2O <=> 2'-Deoxyinosine 5'-phosphate + Diphosphate (R03531, EC 3.6.1.66). Catalysed by XTP/dITP diphosphohydrolase: rdgB.
* Adenylyl sulfate => P1,P4-Bis(5'-adenosyl)tetraphosphate. Adenylyl sulfate + ATP <=> Sulfate + P1,P4-Bis(5'-adenosyl)tetraphosphate (R01618, EC 2.7.7.53). Catalysed by ATP adenylyltransferase: M3M28_06965.

Modules complete in this genome:
* Adenine ribonucleotide biosynthesis, IMP => ADP,ATP (M00049)
* Guanine ribonucleotide biosynthesis, IMP => GDP,GTP (M00050)
* Deoxyribonucleotide biosynthesis, ADP/GDP/CDP/UDP => dATP/dGTP/dCTP/dUTP (M00053)
* PRPP biosynthesis, ribose-5P => PRPP (M00005)
